A KEGG organism pathway
Organism: Polaribacter sejongensis (Prokaryotes > Bacteria > Bacteroidota > Polaribacter)
Derived from the reference map by orthology, which does not show that the pathway is active here.

## Reactions
  L-Glutamate => L-Glutamyl 5-phosphate. ATP + L-Glutamate <=> ADP + L-Glutamyl 5-phosphate (R00239, EC 2.7.2.11). Catalysed by glutamate 5-kinase: proB (NQP51_09355), proB (NQP51_04390).
  L-Glutamyl 5-phosphate => L-Glutamate 5-semialdehyde. L-Glutamate 5-semialdehyde + Orthophosphate + NADP+ <=> L-Glutamyl 5-phosphate + NADPH + H+ (R03313, EC 1.2.1.41). Catalysed by glutamate-5-semialdehyde dehydrogenase: NQP51_09360, NQP51_04385.

The pathway described above: Carbapenem biosynthesis - Polaribacter sejongensis
KEGG pathway pun00332
Class: Metabolism > Biosynthesis of other secondary metabolites

Carbapenems are broad-spectrum beta-lactam antibiotics, which are often considered as the antibiotics of last resort. A naturally occurring carbapenem, thienamycin, was first discovered in Streptomyces cattleya. This diagram shows how a simple carbapenem, carbapenem-3-carboxylate, is synthesized from malonyl-CoA and pyrroline-5-carboxylate. For structurally complex carbapenems, such as thienamycin, olivanic acid, epi-thienamycin and carbapenems of the OA-6129 group, uncertainty remains about the mechanism and timing for the inversion of the C-5 carbapenam bridgehead, the desaturation of the C-2/C-3 bond and the attachment of the C-2 and C-6 side chains.
